# Vitamin B6 metabolism - Sinorhizobium chiapasense
KEGG pathway schp00750
Organism: Sinorhizobium chiapasense (Prokaryotes > Bacteria > Alphaproteobacteria > Sinorhizobium)
Genes are placed on KEGG's reference pathway by orthology. The organism may not use every step.
Class: Metabolism > Metabolism of cofactors and vitamins

Pyridoxal phosphate biosynthesis, erythrose-4P => pyridoxal-P (module M00124, partly present):
1) D-Erythrose 4-phosphate <=> 4-Phospho-D-erythronate. Reaction R01825. No gene is listed for this step.
2) 4-Phospho-D-erythronate <=> 2-Oxo-3-hydroxy-4-phosphobutanoate. Reaction R04210. No gene is listed for this step.
3) 2-Oxo-3-hydroxy-4-phosphobutanoate <=> O-Phospho-4-hydroxy-L-threonine. O-Phospho-4-hydroxy-L-threonine + 2-Oxoglutarate <=> 2-Oxo-3-hydroxy-4-phosphobutanoate + L-Glutamate (R05085, EC 2.6.1.52). Catalysed by phosphoserine aminotransferase: RB548_15330.
4) O-Phospho-4-hydroxy-L-threonine => 2-Amino-3-oxo-4-phosphonooxybutyrate. O-Phospho-4-hydroxy-L-threonine + NAD+ <=> 2-Amino-3-oxo-4-phosphonooxybutyrate + NADH + H+ (R05681, EC 1.1.1.262). Catalysed by 4-hydroxythreonine-4-phosphate dehydrogenase: pdxA (RB548_04880).
5) 2-Amino-3-oxo-4-phosphonooxybutyrate => 3-Amino-2-oxopropyl phosphate. 2-Amino-3-oxo-4-phosphonooxybutyrate <=> 3-Amino-2-oxopropyl phosphate + CO2 (R07406, EC 1.1.1.262). Catalysed by 4-hydroxythreonine-4-phosphate dehydrogenase: pdxA.
6) 3-Amino-2-oxopropyl phosphate => Pyridoxine phosphate. 3-Amino-2-oxopropyl phosphate + 1-Deoxy-D-xylulose 5-phosphate <=> Pyridoxine phosphate + Orthophosphate + 2 H2O (R05838, EC 2.6.99.2). Catalysed by pyridoxine 5-phosphate synthase: RB548_12035.
7) Pyridoxine phosphate => Pyridoxal phosphate. Pyridoxine phosphate + Oxygen <=> Hydrogen peroxide + Pyridoxal phosphate (R00278, EC 1.4.3.5). Catalysed by pyridoxamine 5'-phosphate oxidase: pdxH (RB548_03165).

Further reactions:
* O-Phospho-4-hydroxy-L-threonine => 4-Hydroxy-L-threonine. O-Phospho-4-hydroxy-L-threonine + H2O <=> 4-Hydroxy-L-threonine + Orthophosphate (R05086, EC 4.2.3.1). Catalysed by threonine synthase: thrC (RB548_03300).
* Pyridoxine <=> Pyridoxal. Pyridoxine + NADP+ <=> Pyridoxal + NADPH + H+ (R01708, EC 1.1.1.65). Catalysed by pyridoxine 4-dehydrogenase: RB548_20000.
* Pyridoxal => Pyridoxal phosphate. ATP + Pyridoxal <=> ADP + Pyridoxal phosphate (R00174, EC 2.7.1.35). Catalysed by pyridoxine kinase: pdxY (RB548_18335).
* Pyridoxine <=> Pyridoxal. Pyridoxine + Oxygen <=> Pyridoxal + Hydrogen peroxide (R01711, EC 1.4.3.5). Catalysed by pyridoxamine 5'-phosphate oxidase: pdxH.
* Pyridoxine => Pyridoxine phosphate. ATP + Pyridoxine <=> ADP + Pyridoxine phosphate (R01909, EC 2.7.1.35). Catalysed by pyridoxine kinase: pdxY.
* Pyridoxamine phosphate => Pyridoxal phosphate. Pyridoxamine phosphate + H2O + Oxygen <=> Pyridoxal phosphate + Ammonia + Hydrogen peroxide (R00277, EC 1.4.3.5). Catalysed by pyridoxamine 5'-phosphate oxidase: pdxH.
* Pyridoxamine <=> Pyridoxal. Pyridoxamine + H2O + Oxygen <=> Pyridoxal + Ammonia + Hydrogen peroxide (R01710, EC 1.4.3.5). Catalysed by pyridoxamine 5'-phosphate oxidase: pdxH.
* Pyridoxamine => Pyridoxamine phosphate. ATP + Pyridoxamine <=> ADP + Pyridoxamine phosphate (R02493, EC 2.7.1.35). Catalysed by pyridoxine kinase: pdxY.
